Organism: Aquilegia oxysepala
Source: MapMan bin assignment (PLAZA 5.0)

Genes assigned to this bin (4):
Aqoxy5G03132, Aqoxy1G01690, Aqoxy1G01694, Aqoxy7G03123

MapMan bin: External stimuli response > light > red/far red light > substrate adaptor of phytochrome signalling SCF ubiquitin ligase (AFR)
Identifier: 26.1.1.5
Parent bin: External stimuli response > light > red/far red light
